Organism: Calypte anna. Proteins placed by automatic annotation (unreviewed entries).

Sub-pathway: isopentenyl diphosphate from (R)-mevalonate
Step 1 of 3: mevalonate kinase (EC 2.7.1.36). Genes: N300_10329 (A0A091HL50)
  (R)-mevalonate + ATP = (R)-5-phosphomevalonate + ADP + H(+) [RHEA:17065]

Pathway: isopentenyl diphosphate biosynthesis via mevalonate pathway (isoprenoid biosynthesis) in Calypte anna.
